α-amyrin biosynthesis

Organism: Manihot esculenta
Source: CassavaCyc enzyme list, placed on PMN pathways by enzyme name (computationally predicted pathway/genome database)

Reaction steps:
1. (3S)-2,3-epoxy-2,3-dihydrosqualene => α-amyrin (EC 5.4.99.40; RXN-8434)
   enzyme: alpha-amyrin synthase, encoded by Manes.17G070900

Genes (1): Manes.17G070900

Identifier: PWY-5377
Pathway class: Triterpenoid Biosynthesis
Evidence in the reference record: experimental
References: PMID 11247608

Summary (from the reference record of this pathway):
Thousands of nonsteroidal triterpenes have been identified, though functions for specific compounds remain to be determined. The triterpene α-amyrin is synthesized from oxidosqualene by a multifunctional 2,3-oxidosqualene-triterpene cyclase, β-amyrin synthase. This enzyme catalyzes the cyclization, rearrangement and deprotonation of oxidosqualene to simultaneously form the triterpene compounds α-amyrin, β-amyrin, and lupeol[PMID 11247608].
